Riboflavin biosynthesis in Rhodoferax antarcticus ANT.BR

Class: Cofactor biosynthesis. Proteins placed by automatic annotation (unreviewed entries).

Sub-pathway: 2-hydroxy-3-oxobutyl phosphate from D-ribulose 5-phosphate
Step 1 of 1: 3,4-dihydroxy-2-butanone-4-phosphate synthase (EC 4.1.99.12). Genes: ribB (BLL52_3607, A0A1Q8Y9S4)
  D-ribulose 5-phosphate = (2S)-2-hydroxy-3-oxobutyl phosphate + formate + H(+) [RHEA:18457]

Sub-pathway: 5-amino-6-(D-ribitylamino)uracil from GTP
Step 2 of 4: diaminohydroxyphosphoribosylaminopyrimidine deaminase (EC 3.5.4.26); 5-amino-6-(5-phosphoribosylamino)uracil reductase (EC 1.1.1.193). Genes: BLL52_3605 (A0A1Q8Y9Y9)
  2,5-diamino-6-hydroxy-4-(5-phosphoribosylamino)-pyrimidine + H2O + H(+) = 5-amino-6-(5-phospho-D-ribosylamino)uracil + NH4(+) [RHEA:21868]
  5-amino-6-(5-phospho-D-ribitylamino)uracil + NADP(+) = 5-amino-6-(5-phospho-D-ribosylamino)uracil + NADPH + H(+) [RHEA:17845]

Sub-pathway: riboflavin from 2-hydroxy-3-oxobutyl phosphate and 5-amino-6-(D-ribitylamino)uracil
Step 1 of 2: 6,7-dimethyl-8-ribityllumazine synthase (EC 2.5.1.78). Genes: ribH (BLL52_3608, A0A1Q8Y9V1)
  (2S)-2-hydroxy-3-oxobutyl phosphate + 5-amino-6-(D-ribitylamino)uracil = 6,7-dimethyl-8-(1-D-ribityl)lumazine + phosphate + 2 H2O + H(+) [RHEA:26152]
